# C5-Branched dibasic acid metabolism - Streptomyces aureoverticillatus
KEGG pathway saov00660
Organism: Streptomyces aureoverticillatus (Prokaryotes > Bacteria > Actinomycetota > Streptomyces)
The steps and any description are KEGG's general ones. This genome's genes are matched to them by orthology.
Class: Metabolism > Carbohydrate metabolism

Isoleucine biosynthesis, pyruvate => 2-oxobutanoate (module M00535, partly present):
Step 1: Pyruvate => (R)-2-Methylmalate. Reaction R07399. No gene is listed for this step.
Step 2: (R)-2-Methylmalate <=> 2-Methylmaleate. (R)-2-Methylmalate <=> 2-Methylmaleate + H2O (R03896, EC 4.2.1.35). Catalysed by 3-isopropylmalate/(R)-2-methylmalate dehydratase large subunit: leuC (G3H79_09935); 3-isopropylmalate/(R)-2-methylmalate dehydratase small subunit: leuD (G3H79_09930).
Step 3: 2-Methylmaleate <=> D-erythro-3-Methylmalate. 2-Methylmaleate + H2O <=> D-erythro-3-Methylmalate (R03898, EC 4.2.1.35). Catalysed by 3-isopropylmalate/(R)-2-methylmalate dehydratase large subunit: leuC; 3-isopropylmalate/(R)-2-methylmalate dehydratase small subunit: leuD.
Step 4: D-erythro-3-Methylmalate <=> 2-Oxobutanoate. 2-Oxobutanoate + CO2 + NADH + H+ <=> D-erythro-3-Methylmalate + NAD+ (R00994, EC 1.1.1.85). Catalysed by 3-isopropylmalate dehydrogenase: G3H79_10130.

Further reactions:
- Pyruvate => (S)-2-Acetolactate. (S)-2-Acetolactate + CO2 <=> 2 Pyruvate (R00226, EC 2.2.1.6). Catalysed by acetolactate synthase I/II/III large subunit: G3H79_10215, G3H79_24195; acetolactate synthase I/III small subunit: ilvN (G3H79_10210).
- Itaconate <=> Itaconyl-CoA. ATP + Itaconate + CoA <=> ADP + Orthophosphate + Itaconyl-CoA (R02404, EC 6.2.1.5). Catalysed by succinyl-CoA synthetase alpha subunit: sucD (G3H79_05250), sucD (G3H79_14030); succinyl-CoA synthetase beta subunit: sucC (G3H79_05255), sucC (G3H79_14035).
- Itaconyl-CoA <=> Itaconate. Succinyl-CoA + Itaconate <=> Succinate + Itaconyl-CoA (R02407, EC 2.8.3.-). Catalysed by itaconate CoA-transferase: G3H79_32335.
- (S)-2-Methylmalate <=> (3S)-Citramalyl-CoA. Succinyl-CoA + (S)-2-Methylmalate <=> Succinate + (3S)-Citramalyl-CoA (R03154, EC 2.8.3.22). Catalysed by itaconate CoA-transferase: G3H79_32335.
